5-phospho-alpha-D-ribose 1-diphosphate biosynthesis in Pseudoxanthomonas composti

Class: Metabolic intermediate biosynthesis. Proteins placed by automatic annotation (unreviewed entries).

Sub-pathway: 5-phospho-alpha-D-ribose 1-diphosphate from D-ribose 5-phosphate (route I)
Step 1 of 1: ribose-phosphate diphosphokinase (EC 2.7.6.1). Genes: prs (EPA99_13205, A0A4Q1JW22)
  D-ribose 5-phosphate + ATP = 5-phospho-alpha-D-ribose 1-diphosphate + AMP + H(+) [RHEA:15609]
